Glycolysis in Endobacter medicaginis

Class: Carbohydrate degradation. Proteins placed by automatic annotation (unreviewed entries).

Sub-pathway: D-glyceraldehyde 3-phosphate and glycerone phosphate from D-glucose
Step 2 of 4: glucose-6-phosphate isomerase (EC 5.3.1.9). Genes: tal (FHR90_001416, A0A850NM72)
  alpha-D-glucose 6-phosphate = beta-D-fructose 6-phosphate [RHEA:11816]

Sub-pathway: D-glyceraldehyde 3-phosphate from glycerone phosphate
Step 1 of 1: triose-phosphate isomerase (EC 5.3.1.1). Genes: FHR90_000019 (A0A839UUY6), tpiA (FHR90_000553, A0A839UZM2)
  D-glyceraldehyde 3-phosphate = dihydroxyacetone phosphate [RHEA:18585]

Sub-pathway: pyruvate from D-glyceraldehyde 3-phosphate
Step 2 of 5: phosphoglycerate kinase (EC 2.7.2.3). Genes: pgk (FHR90_000657, A0A839UWU0)
  (2R)-3-phosphoglycerate + ATP = (2R)-3-phospho-glyceroyl phosphate + ADP [RHEA:14801]
Step 3 of 5: phosphoglycerate mutase (2,3-diphosphoglycerate-dependent) (EC 5.4.2.11); phosphoglycerate mutase (2,3-diphosphoglycerate-independent) (EC 5.4.2.12). Genes: gpmI (FHR90_002091, A0A839V076)
  (2R)-2-phosphoglycerate = (2R)-3-phosphoglycerate [RHEA:15901]
Step 4 of 5: phosphopyruvate hydratase (EC 4.2.1.11). Genes: eno (FHR90_000563, A0A839UZN2)
  (2R)-2-phosphoglycerate = phosphoenolpyruvate + H2O [RHEA:10164]
Step 5 of 5: pyruvate kinase (EC 2.7.1.40). Genes: FHR90_000328 (A0A839UYR6)
  pyruvate + ATP = phosphoenolpyruvate + ADP + H(+) [RHEA:18157]

Not placed at a step:
Other members. Genes: FHR90_001669 (A0A839UVK5)
